# alpha-Linolenic acid metabolism - Phaeoacremonium minimum
KEGG pathway tmn00592
Organism: Phaeoacremonium minimum (Eukaryotes > Fungi > Ascomycetes > Sordariomycetes)
Genes are placed on KEGG's reference pathway by orthology. The organism may not use every step.
Class: Metabolism > Lipid metabolism

## Reactions
  OPC8-CoA => trans-2-Enoyl-OPC8-CoA. OPC8-CoA + FAD <=> trans-2-Enoyl-OPC8-CoA + FADH2 (R07888, EC 1.3.3.6). Catalysed by acyl-CoA oxidase: UCRPA7_3307.
  3-Oxo-OPC8-CoA => OPC6-CoA. OPC6-CoA + Acetyl-CoA <=> CoA + 3-Oxo-OPC8-CoA (R07891, EC 2.3.1.16). Catalysed by acetyl-CoA acyltransferase 1: UCRPA7_2713, UCRPA7_4347, UCRPA7_5273.
  OPC6-CoA => trans-2-Enoyl-OPC6-CoA. OPC6-CoA + FAD <=> trans-2-Enoyl-OPC6-CoA + FADH2 (R07892, EC 1.3.3.6). Catalysed by acyl-CoA oxidase: UCRPA7_3307.
  3-Oxo-OPC6-CoA => OPC4-CoA. OPC4-CoA + Acetyl-CoA <=> CoA + 3-Oxo-OPC6-CoA (R07895, EC 2.3.1.16). Catalysed by acetyl-CoA acyltransferase 1: UCRPA7_2713, UCRPA7_4347, UCRPA7_5273.
  OPC4-CoA => trans-2-Enoyl-OPC4-CoA. OPC4-CoA + FAD <=> trans-2-Enoyl-OPC4-CoA + FADH2 (R07896, EC 1.3.3.6). Catalysed by acyl-CoA oxidase: UCRPA7_3307.
  3-Oxo-OPC4-CoA => (+)-7-Isojasmonic acid CoA. (+)-7-Isojasmonic acid CoA + Acetyl-CoA <=> CoA + 3-Oxo-OPC4-CoA (R07899, EC 2.3.1.16). Catalysed by acetyl-CoA acyltransferase 1: UCRPA7_2713, UCRPA7_4347, UCRPA7_5273.
  Phosphatidylcholine => (9Z,12Z,15Z)-Octadecatrienoic acid. Phosphatidylcholine + H2O <=> 1-Acyl-sn-glycero-3-phosphocholine + (9Z,12Z,15Z)-Octadecatrienoic acid (R07859, EC 3.1.1.4). Catalysed by TAG lipase / steryl ester hydrolase / phospholipase A2 / LPA acyltransferase: UCRPA7_2155; cytosolic phospholipase A2: UCRPA7_462.
